MapMan bin: RNA processing > organelle machinery > RNA homeostasis > plastidial mRNA stabilisation > stability factor (SVR7)
Species: Solanum lycopersicum
Database: MapMan bin assignment (MapMan store resource 539)
Identifier: 16.6.3.3.9
Parent bin: RNA processing > organelle machinery > RNA homeostasis > plastidial mRNA stabilisation

Genes assigned to this bin (1):
- LOC101264082 (pentatricopeptide repeat-containing protein At4g16390, chloroplastic)
